Pathway: N-Glycan biosynthesis - Asparagus officinalis (garden asparagus)
KEGG pathway aof00510
Organism: Asparagus officinalis (garden asparagus) (Eukaryotes > Plants > Monocots > Asparagus family)
Derived from the reference map by orthology, which does not show that the pathway is active here.
Only part of this genome's gene assignments is listed here.
Class: Metabolism > Glycan biosynthesis and metabolism

[N-glycan precursor biosynthesis (module M00055, complete in this genome)]
Step 1: Dolichyl phosphate => N-Acetyl-D-glucosaminyldiphosphodolichol. UDP-N-acetyl-alpha-D-glucosamine + Dolichyl phosphate <=> UMP + N-Acetyl-D-glucosaminyldiphosphodolichol (R05969, EC 2.7.8.15). Catalysed by UDP-N-acetylglucosamine--dolichyl-phosphate N-acetylglucosaminephosphotransferase: 109843959, 109849661.
Step 2: N-Acetyl-D-glucosaminyldiphosphodolichol => N,N'-Chitobiosyldiphosphodolichol. UDP-N-acetyl-D-glucosamine + N-Acetyl-D-glucosaminyldiphosphodolichol <=> UDP + N,N'-Chitobiosyldiphosphodolichol (R05970, EC 2.4.1.141). Catalysed by beta-1,4-N-acetylglucosaminyltransferase: 109819718; beta-1,4-N-acetylglucosaminyltransferase: 109822614.
Step 3: N,N'-Chitobiosyldiphosphodolichol => (GlcNAc)2 (Man)1 (PP-Dol)1. GDP-D-mannose + N,N'-Chitobiosyldiphosphodolichol <=> GDP + G00003 (R05972, EC 2.4.1.142). Catalysed by beta-1,4-mannosyltransferase: 109820107.
Step 4: (GlcNAc)2 (Man)1 (PP-Dol)1 => (GlcNAc)2 (Man)2 (PP-Dol)1. GDP-D-mannose + G00003 <=> GDP + G00004 (R05973, EC 2.4.1.132). Catalysed by alpha-1,3/alpha-1,6-mannosyltransferase: 109825622, 109826114.
Step 5: (GlcNAc)2 (Man)2 (PP-Dol)1 => (GlcNAc)2 (Man)3 (PP-Dol)1. GDP-D-mannose + G00004 <=> GDP + G00005 (R06238, EC 2.4.1.257). Catalysed by alpha-1,3/alpha-1,6-mannosyltransferase: 109825622, 109826114.
Step 6: (GlcNAc)2 (Man)3 (PP-Dol)1 => (GlcNAc)2 (Man)4 (PP-Dol)1. G00005 + GDP-D-mannose <=> G10526 + GDP (R06127, EC 2.4.1.131). Catalysed by alpha-1,2-mannosyltransferase: 109848360, 109850855.
Step 7: (GlcNAc)2 (Man)4 (PP-Dol)1 => (GlcNAc)2 (Man)5 (PP-Dol)1. G10526 + GDP-D-mannose <=> G00006 + GDP (R06128, EC 2.4.1.131). Catalysed by alpha-1,2-mannosyltransferase: 109848360, 109850855.
Step 8: (GlcNAc)2 (Man)5 (PP-Dol)1 => (GlcNAc)2 (Man)6 (PP-Dol)1. Dolichyl phosphate D-mannose + G00006 <=> Dolichyl phosphate + G10595 (R06258, EC 2.4.1.258). Catalysed by alpha-1,3-mannosyltransferase: 109841030.
Step 9: (GlcNAc)2 (Man)6 (PP-Dol)1 => (GlcNAc)2 (Man)7 (PP-Dol)1. Dolichyl phosphate D-mannose + G10595 <=> Dolichyl phosphate + G10596 (R06259, EC 2.4.1.259). Catalysed by alpha-1,2-mannosyltransferase: 109822740.
Step 10: (GlcNAc)2 (Man)7 (PP-Dol)1 => (GlcNAc)2 (Man)8 (PP-Dol)1. Dolichyl phosphate D-mannose + G10596 <=> Dolichyl phosphate + G10597 (R06260, EC 2.4.1.260). Catalysed by alpha-1,6-mannosyltransferase: 109839065.
Step 11: (GlcNAc)2 (Man)8 (PP-Dol)1 => (GlcNAc)2 (Man)9 (PP-Dol)1. Dolichyl phosphate D-mannose + G10597 <=> Dolichyl phosphate + G00007 (R06261, EC 2.4.1.261). Catalysed by alpha-1,2-mannosyltransferase: 109822740.
Step 12: From the substrate of step 1: Dolichyl phosphate => Dolichyl beta-D-glucosyl phosphate. UDP-glucose + Dolichyl phosphate <=> UDP + Dolichyl beta-D-glucosyl phosphate (R01005, EC 2.4.1.117). Catalysed by dolichyl-phosphate beta-glucosyltransferase: 109820423, 109829859.
Step 13: Dolichyl beta-D-glucosyl phosphate + (GlcNAc)2 (Man)9 (PP-Dol)1 => (Glc)1 (GlcNAc)2 (Man)9 (PP-Dol)1. Dolichyl D-glucosyl phosphate + G00007 <=> Dolichyl phosphate + G10598 (R06262, EC 2.4.1.267). Catalysed by alpha-1,3-glucosyltransferase: 109843181.
Step 14: (Glc)1 (GlcNAc)2 (Man)9 (PP-Dol)1 => (Glc)2 (GlcNAc)2 (Man)9 (PP-Dol)1. Dolichyl D-glucosyl phosphate + G10598 <=> Dolichyl phosphate + G10599 (R06263, EC 2.4.1.265). Catalysed by alpha-1,3-glucosyltransferase: 109838493.
Step 15: (Glc)2 (GlcNAc)2 (Man)9 (PP-Dol)1 => (Glc)3 (GlcNAc)2 (Man)9 (PP-Dol)1. Dolichyl D-glucosyl phosphate + G10599 <=> Dolichyl phosphate + G00008 (R06264, EC 2.4.1.256). Catalysed by alpha-1,2-glucosyltransferase: 109846602.

[N-glycan precursor trimming (module M00073, complete in this genome)]
Step 1: (Glc)3 (GlcNAc)2 (Man)9 (Asn)1 => (Glc)2 (GlcNAc)2 (Man)9 (Asn)1. H2O + G00009 <=> beta-D-Glucose + G00171 (R05979, EC 3.2.1.106). Catalysed by mannosyl-oligosaccharide glucosidase: 109823842.
Step 2: (Glc)2 (GlcNAc)2 (Man)9 (Asn)1 => (Glc)1 (GlcNAc)2 (Man)9 (Asn)1. H2O + G00171 <=> D-Glucose + G00010 (R05980, EC 3.2.1.207). Catalysed by mannosyl-oligosaccharide alpha-1,3-glucosidase: 109822879.
Step 3: (Glc)1 (GlcNAc)2 (Man)9 (Asn)1 => (GlcNAc)2 (Man)9 (Asn)1. H2O + G00010 <=> D-Glucose + G00011 (R05981, EC 3.2.1.207). Catalysed by mannosyl-oligosaccharide alpha-1,3-glucosidase: 109822879.
Step 4: (GlcNAc)2 (Man)9 (Asn)1 => (GlcNAc)2 (Man)8 (Asn)1. H2O + G00011 <=> D-Mannose + G10694 (R06722, EC 3.2.1.209). Catalysed by endoplasmic reticulum Man9GlcNAc2 1,2-alpha-mannosidase: 109828813.
Step 5: (GlcNAc)2 (Man)8 (Asn)1 => (GlcNAc)2 (Man)5 (Asn)1. G10694 + 3 H2O <=> G00012 + 3 D-Mannose (R12479, EC 3.2.1.113). Catalysed by mannosyl-oligosaccharide alpha-1,2-mannosidase: 109841366.

[Further reactions]
* (GlcNAc)3 (Man)5 (Asn)1 => (GlcNAc)3 (Man)3 (Asn)1. G00013 + 2 H2O <=> G00014 + 2 alpha-D-Mannose (R05984, EC 3.2.1.114). Catalysed by alpha-mannosidase II: 109820905.
* (GlcNAc)3 (Man)3 (Asn)1 => (GlcNAc)4 (Man)3 (Asn)1. UDP-N-acetyl-D-glucosamine + G00014 <=> UDP + G00015 (R05985, EC 2.4.1.143). Catalysed by alpha-1,6-mannosyl-glycoprotein beta-1,2-N-acetylglucosaminyltransferase: 109849873.
* (GlcNAc)4 (Man)3 (Asn)1 => (GlcNAc)5 (Man)3 (Asn)1. UDP-N-acetyl-D-glucosamine + G00015 <=> UDP + G00019 (R05986, EC 2.4.1.144). Catalysed by beta-1,4-mannosyl-glycoprotein beta-1,4-N-acetylglucosaminyltransferase: 109824017, 109831561, 109850159.
* (Glc)3 (GlcNAc)2 (Man)9 (PP-Dol)1 + Protein asparagine => Dolichyl diphosphate + (Glc)3 (GlcNAc)2 (Man)9 (Asn)1. Protein asparagine + G00008 <=> Dolichyl diphosphate + G00009 (R05976, EC 2.4.99.18). Catalysed by dolichyl-diphosphooligosaccharide---protein glycosyltransferase subunit 4: 109834014; dolichyl-diphosphooligosaccharide---protein glycosyltransferase: 109840577, 109848348; dolichyl-diphosphooligosaccharide---protein glycosyltransferase subunit 2 (ribophorin II): 109825078; dolichyl-diphosphooligosaccharide---protein glycosyltransferase subunit MAGT1/TUSC3: 109833329; oligosaccharyltransferase complex subunit OSTC: 109829235; transmembrane protein 258: 109828394; dolichyl-diphosphooligosaccharide--protein glycosyltransferase subunit KCP2: 109831474.
* Dolichol => Dolichyl phosphate. CTP + Dolichol <=> CDP + Dolichyl phosphate (R01018, EC 2.7.1.108). Catalysed by dolichol kinase: 109848376.
* GDP-mannose + Dolichyl phosphate => Dolichyl phosphate D-mannose. GDP-mannose + Dolichyl phosphate <=> GDP + Dolichyl phosphate D-mannose (R01009, EC 2.4.1.83). Catalysed by dolichol-phosphate mannosyltransferase: 109824280, 109826093; dolichol phosphate-mannose biosynthesis regulatory protein: 109839011, 109848753; dolichol-phosphate mannosyltransferase subunit 3: 109837585.
* (GlcNAc)2 (Man)5 (Asn)1 => (GlcNAc)3 (Man)5 (Asn)1. UDP-N-acetyl-D-glucosamine + G00012 <=> UDP + G00013 (R05983, EC 2.4.1.101). Catalysed by alpha-1,3-mannosyl-glycoprotein beta-1,2-N-acetylglucosaminyltransferase: 109848312.
* Dolichyl diphosphate => Dolichyl phosphate. Dolichyl diphosphate + H2O <=> Dolichyl phosphate + Orthophosphate (R01004, EC 3.6.1.43). Catalysed by dolichyldiphosphatase: 109846700.
* Polyprenol => Dolichol. Dolichol + NADP+ <=> Polyprenol + NADPH + H+ (R12299, EC 1.3.1.94). Catalysed by 3-oxo-5-alpha-steroid 4-dehydrogenase 3 / polyprenol reductase: 109827724, 109848985.
* ditrans,polycis-Polyprenal => Dolichal. Dolichal + NADP+ <=> ditrans,polycis-Polyprenal + NADPH + H+ (R13444, EC 1.3.1.94). Catalysed by 3-oxo-5-alpha-steroid 4-dehydrogenase 3 / polyprenol reductase: 109827724, 109848985.

[Interactions and regulation (reference wiring, genes placed by orthology)]
* 109828813 [MAN1B] is linked to 109841366 [MAN1A_C] (relation type not given).
* 109841366 [MAN1A_C] is linked to 109848312 [MGAT1] (relation type not given).

[Modules complete in this genome]
* N-glycan precursor biosynthesis (M00055)
* N-glycosylation by oligosaccharyltransferase (M00072)
* N-glycan precursor trimming (M00073)
